One subsystem of EMBL GEMs Colwellia aestuarii KCTC 12480, a genome-scale metabolic model of Colwellia aestuarii KCTC 12480: 39 reactions and 26 genes.
The model file names no subsystems; reactions are grouped by the subsystem or pathway that their identifiers have in BiGG, VMH, KEGG or MetaCyc, so a group may be only a fragment of its pathway.

1. KDO(2)-lipid IV A transport via ABC system (periplasm to extracellular)
   ATP [cytosol] + H2O [cytosol] + KDO(2)-lipid IV(A) [periplasm] → ADP [cytosol] + H+ [cytosol] + Phosphate [cytosol] + KDO(2)-lipid IV(A) [extracellular space]
   Genes: WP_077283984.1 and WP_077283986.1 and WP_077283988.1 and WP_077286199.1 and WP_077286200.1

2. 3-deoxy -D-manno-octulosonic -acid 8-phosphate synthase, EC 2.5.1.55
   D-Arabinose 5-phosphate + H2O + Phosphoenolpyruvate → 3-Deoxy-D-manno-octulosonate 8-phosphate + Phosphate  (cytosol)
   Genes: WP_077285285.1

3. 3-deoxy-manno-octulosonate-8-phosphatase, EC 3.1.3.45
   H2O + 3-Deoxy-D-manno-octulosonate 8-phosphate → 3-Deoxy-D-manno-2-octulosonate + Phosphate  (cytosol)
   Genes: WP_077283982.1

4. 3-deoxy-manno-octulosonate cytidylyltransferase, EC 2.7.7.38
   CTP + 3-Deoxy-D-manno-2-octulosonate → CMP-3-deoxy-D-manno-octulosonate + Diphosphate  (cytosol)
   Genes: WP_077287067.1

5. 3-deoxy-D-manno-octulosonic acid transferase, EC 2.4.99.12
   CMP-3-deoxy-D-manno-octulosonate + 2,3,2'3'-Tetrakis(beta-hydroxymyristoyl)-D-glucosaminyl-1,6-beta-D-glucosamine 1,4'-bisphosphate → CMP + H+ + KDO-lipid IV(A)  (cytosol)
   Genes: WP_077284210.1

6. 3-deoxy-D-manno-octulosonic acid transferase, EC 2.4.99.13
   CMP-3-deoxy-D-manno-octulosonate + KDO-lipid IV(A) → CMP + H+ + KDO(2)-lipid IV(A)  (cytosol)
   Genes: WP_077284210.1

7. Endotoxin Synthesis (lauroyl transferase), EC 2.3.1.241
   Dodecanoyl-ACP (n-C12:0ACP) + KDO(2)-lipid IV(A) → Acyl carrier protein + KDO(2)-lipid IV(A) with laurate  (cytosol)
   Genes: WP_077285656.1

8. UDP-N-acetylglucosamine acyltransferase, EC 2.3.1.129
   (R)-3-Hydroxytetradecanoyl-[acyl-carrier protein] + UDP-N-acetyl-D-glucosamine ⇌ Acyl carrier protein + UDP-3-O-(3-hydroxytetradecanoyl)-N-acetylglucosamine  (cytosol)
   Genes: WP_077284965.1 or (WP_077284965.1 and WP_077286054.1)

9. UDP-3-O-acetylglucosamine deacetylase, EC 3.5.1.108
   H2O + UDP-3-O-(3-hydroxytetradecanoyl)-N-acetylglucosamine → Acetate + UDP-3-O-(3-hydroxytetradecanoyl)-D-glucosamine  (cytosol)
   Genes: WP_077283774.1

10. UDP-3-O-(3-hydroxymyristoyl)glucosamine acyltransferase, EC 2.3.1.191
   (R)-3-Hydroxytetradecanoyl-[acyl-carrier protein] + UDP-3-O-(3-hydroxytetradecanoyl)-D-glucosamine → Acyl carrier protein + H+ + UDP-2,3-bis(3-hydroxytetradecanoyl)glucosamine  (cytosol)
   Genes: WP_077284967.1

11. Lipid A disaccaride synthase, EC 2.4.1.182
   2,3-Bis(3-hydroxytetradecanoyl)-beta-D-glucosaminyl 1-phosphate + UDP-2,3-bis(3-hydroxytetradecanoyl)glucosamine → H+ + Lipid A Disaccharide + UDP  (cytosol)
   Genes: WP_077284964.1

12. Tetraacyldisaccharide 4'kinase, EC 2.7.1.130
   ATP + Lipid A Disaccharide → ADP + H+ + 2,3,2'3'-Tetrakis(beta-hydroxymyristoyl)-D-glucosaminyl-1,6-beta-D-glucosamine 1,4'-bisphosphate  (cytosol)
   Genes: WP_077287060.1

13. UDP-sugar hydrolase, EC 3.6.1.54
   H2O + UDP-2,3-bis(3-hydroxytetradecanoyl)glucosamine → 2 H+ + 2,3-Bis(3-hydroxytetradecanoyl)-beta-D-glucosaminyl 1-phosphate + UMP  (cytosol)
   Genes: WP_077285698.1 or WP_077286827.1

14. Endotoxin Synthesis (myristoyl transferase), EC 2.3.1.243
   KDO(2)-lipid IV(A) with laurate + Myristoyl-ACP (n-C14:0ACP) → Acyl carrier protein + KDO(2)-lipid (A)  (cytosol)

15. Heptosyltransferase I (LPS core synthesis), EC 2.4
   ADP-L-glycero-D-manno-heptose + KDO(2)-lipid (A) → ADP + H+ + Heptosyl-kdo2-lipidA  (cytosol)

16. Heptosyltransferase II (LPS core synthesis), EC 2
   ADP-L-glycero-D-manno-heptose + Heptosyl-kdo2-lipidA → ADP + H+ + Heptosyl-heptosyl-kdo2-lipidA  (cytosol)
   Genes: WP_077284216.1

17. LPS heptose kinase I (LPS core synthesis)
   ATP + Heptosyl-heptosyl-kdo2-lipidA → ADP + H+ + Phospho-heptosyl-heptosyl-kdo2-lipidA  (cytosol)

18. Heptosyltransferase III (LPS core synthesis)
   ADP-L-glycero-D-manno-heptose + Phospho-heptosyl-heptosyl-kdo2-lipidA → ADP + H+ + Heptosyl-phospho-heptosyl-heptosyl-kdo2-lipidA  (cytosol)
   Genes: WP_077284216.1

19. LPS heptose kinase II (LPS core synthesis)
   ATP + Heptosyl-phospho-heptosyl-heptosyl-kdo2-lipidA → ADP + H+ + Phospho-heptosyl-phospho-heptosyl-heptosyl-kdo2-lipidA  (cytosol)

20. 3-deoxy-D-manno-octulosonic acid transferase III (LPS core biosynthesis)
   CMP-3-deoxy-D-manno-octulosonate + Phospho-heptosyl-phospho-heptosyl-heptosyl-kdo2-lipidA → CMP + H+ + Kdo-phospho-heptosyl-phospho-heptosyl-heptosyl-kdo2-lipidA  (cytosol)

21. Rhamnosyltransferase I (LPS core biosynthesis)
   DTDP-L-rhamnose + Kdo-phospho-heptosyl-phospho-heptosyl-heptosyl-kdo2-lipidA → DTDP + H+ + Inner core oligosaccharide lipid A (E coli)  (cytosol)

22. Glucosyltransferase I (LPS core synthesis)
   Inner core oligosaccharide lipid A (E coli) + UDPglucose → Glucosyl-inner core oligosaccharide lipid A + H+ + UDP  (cytosol)
   Genes: WP_077287630.1

23. Galactosyltransferase I (LPS core synthesis)
   Glucosyl-inner core oligosaccharide lipid A + UDPglucose → Galactosyl-glucosyl-inner core oligosaccharide lipid A + H+ + UDP  (cytosol)

24. Glucosyltransferase II (LPS core synthesis)
   Galactosyl-glucosyl-inner core oligosaccharide lipid A + UDPglucose → Glucosyl-galactosyl-glucosyl-inner core oligosaccharide lipid A + H+ + UDP  (cytosol)

25. Glucosyltransferase III (LPS core synthesis)
   Glucosyl-galactosyl-glucosyl-inner core oligosaccharide lipid A + UDPglucose → Glucosyl-glucosyl-galactosyl-glucosyl-inner core oligosaccharide lipid A + H+ + UDP  (cytosol)

26. Heptosyltransferase IV (LPS core synthesis), EC 2.4.1.56
   ADP-L-glycero-D-manno-heptose + Glucosyl-glucosyl-galactosyl-glucosyl-inner core oligosaccharide lipid A → ADP + Core oligosaccharide lipid A + H+  (cytosol)

27. Core oligosaccharide lipid A transport via ABC system (periplasm)
   ATP [cytosol] + Core oligosaccharide lipid A [cytosol] + H2O [cytosol] → ADP [cytosol] + H+ [cytosol] + Phosphate [cytosol] + Core oligosaccharide lipid A [periplasm]
   Genes: WP_077287057.1

28. Core oligosaccharide lipid A transport via ABC system (periplasm to extracellular)
   ATP [cytosol] + H2O [cytosol] + Core oligosaccharide lipid A [periplasm] → ADP [cytosol] + H+ [cytosol] + Phosphate [cytosol] + Core oligosaccharide lipid A [extracellular space]
   Genes: WP_077283984.1 and WP_077283986.1 and WP_077283988.1 and WP_077286199.1 and WP_077286200.1

29. Lipid A transport via ABC system (periplasm)
   ATP [cytosol] + H2O [cytosol] + KDO(2)-lipid (A) [cytosol] → ADP [cytosol] + H+ [cytosol] + Phosphate [cytosol] + KDO(2)-lipid (A) [periplasm]
   Genes: WP_077284687.1 or WP_077287057.1

30. Lipid A transport via ABC system (periplasm to extracellular)
   ATP [cytosol] + H2O [cytosol] + KDO(2)-lipid (A) [periplasm] → ADP [cytosol] + H+ [cytosol] + Phosphate [cytosol] + KDO(2)-lipid (A) [extracellular space]
   Genes: WP_077283984.1 and WP_077283986.1 and WP_077283988.1 and WP_077286199.1 and WP_077286200.1

31. Endotoxin Synthesis (palmitoleoyl ACP)
   Cis-hexadec-9-enoyl-[acyl-carrier protein] (n-C16:1) + KDO(2)-lipid IV(A) → Acyl carrier protein + KDO(2)-lipid IV(A) with palmitoleoyl  (cytosol)
   Genes: WP_077285656.1

32. Endotoxin Synthesis (myristoyl transferase)
   KDO(2)-lipid IV(A) with palmitoleoyl + Myristoyl-ACP (n-C14:0ACP) → Acyl carrier protein + Cold adapted KDO(2)-lipid (A)  (cytosol)

33. Lipid (cold) A transport via ABC system (periplasm)
   ATP [cytosol] + H2O [cytosol] + Cold adapted KDO(2)-lipid (A) [cytosol] → ADP [cytosol] + H+ [cytosol] + Phosphate [cytosol] + Cold adapted KDO(2)-lipid (A) [periplasm]
   Genes: WP_077287057.1

34. Cold lipid A transport via ABC system (periplasm to extracellular)
   ATP [cytosol] + H2O [cytosol] + Cold adapted KDO(2)-lipid (A) [periplasm] → ADP [cytosol] + H+ [cytosol] + Phosphate [cytosol] + Cold adapted KDO(2)-lipid (A) [extracellular space]
   Genes: WP_077283984.1 and WP_077283986.1 and WP_077283988.1 and WP_077286199.1 and WP_077286200.1

35. Sedoheptulose 7-phosphate isomerase, EC 5.3.1.28
   Sedoheptulose 7-phosphate → D-Glycero-D-manno-heptose 7-phosphate  (cytosol)
   Genes: WP_077288143.1 or WP_077288394.1

36. D-glycero-D-manno-heptose 7-phosphate kinase
   ATP + D-Glycero-D-manno-heptose 7-phosphate → ADP + D-Glycero-D-manno-heptose 1,7-bisphosphate + H+  (cytosol)
   Genes: WP_077285655.1

37. D-glycero-D-manno-heptose 1,7-bisphosphate phosphatase
   D-Glycero-D-manno-heptose 1,7-bisphosphate + H2O → D-Glycero-D-manno-heptose 1-phosphate + Phosphate  (cytosol)
   Genes: WP_077284870.1

38. D-glycero-D-manno-hepose 1-phosphate adenyltransferase, EC 2.7.7.70
   ATP + D-Glycero-D-manno-heptose 1-phosphate + H+ → ADP-D-glycero-D-manno-heptose + Diphosphate  (cytosol)
   Genes: WP_077285655.1

39. ADP-D-glycero-D-manno-heptose epimerase, EC 5.1.3.20
   ADP-D-glycero-D-manno-heptose → ADP-L-glycero-D-manno-heptose  (cytosol)

Genes: WP_077283984.1, WP_077283986.1, WP_077283988.1, WP_077286199.1, WP_077286200.1, WP_077287057.1, WP_077285656.1, WP_077287630.1, WP_077285655.1, WP_077284870.1, WP_077284216.1, WP_077287067.1, WP_077283982.1, WP_077285285.1, WP_077284687.1, WP_077284964.1, WP_077284210.1, WP_077288143.1, WP_077288394.1, WP_077287060.1, WP_077284967.1, WP_077284965.1, WP_077286054.1, WP_077283774.1, WP_077285698.1, WP_077286827.1

Subsystem: Lipopolysaccharide Biosynthesis / Recycling